Organism: Petunia axillaris
Source: MapMan bin assignment (PLAZA 5.0)

Genes assigned to this bin (1):
- Peaxi162Scf00334g00416

MapMan bin: Cell wall organisation > cutin and suberin > cuticular lipid formation > very-long-chain fatty acyl omega-hydroxylase (CYP86B)
Identifier: 21.9.1.3
Parent bin: Cell wall organisation > cutin and suberin > cuticular lipid formation
